Organism: Pseudodesulfovibrio hydrargyri. Proteins placed by automatic annotation (unreviewed entries).

Member: acyl phosphate:glycerol-3-phosphate acyltransferase (EC 2.3.1.275). Genes: plsY (BerOc1_00627, A0A1J5N1L3)
  an acyl phosphate + sn-glycerol 3-phosphate = a 1-acyl-sn-glycero-3-phosphate + phosphate [RHEA:34075]
Member: phosphate acyltransferase (EC 2.3.1.274). Genes: plsX (BerOc1_01221, A0A1J5N3A0)
  a fatty acyl-[ACP] + phosphate = an acyl phosphate + holo-[ACP] [RHEA:42292]

Pathway: phospholipid metabolism (lipid metabolism) in Pseudodesulfovibrio hydrargyri.
